Protein translocation > plasmodesmata intercellular trafficking > regulatory protein (SIEL)
Hordeum vulgare, MapMan bin assignment (PLAZA 5.0)

Identifier: 23.6.1
Parent bin: Protein translocation > plasmodesmata intercellular trafficking

Genes assigned to this bin (1):
- Horvu_MOREX_4H01G318700
